UDP-N-acetyl-alpha-D-glucosamine biosynthesis in Ilyobacter polytropus DSM 2926

Class: Nucleotide-sugar biosynthesis. Proteins placed by automatic annotation (unreviewed entries).

Sub-pathway: UDP-N-acetyl-alpha-D-glucosamine from N-acetyl-alpha-D-glucosamine 1-phosphate
Step 1 of 1: UDP-N-acetylglucosamine diphosphorylase (EC 2.7.7.23); glucosamine-1-phosphate N-acetyltransferase (EC 2.3.1.157). Genes: glmU (Ilyop_1533, E3H8P8)
  N-acetyl-alpha-D-glucosamine 1-phosphate + UTP + H(+) = UDP-N-acetyl-alpha-D-glucosamine + diphosphate [RHEA:13509]
  alpha-D-glucosamine 1-phosphate + acetyl-CoA = N-acetyl-alpha-D-glucosamine 1-phosphate + CoA + H(+) [RHEA:13725]
